One subsystem of AGORA2 Paraeggerthella hongkongensis RC2 2, a genome-scale metabolic model of Paraeggerthella hongkongensis RC2 2, version 2.01: 19 reactions and 12 genes.
Reactions are grouped by the subsystem they have in other AGORA2 strains.

- chorismate + L-glutamine → 4-amino-4-deoxychorismate + L-glutamate in the cytoplasm. 4-amino-4-deoxychorismate synthase (EC 2.6.1.85), encoded by C1879_RS07035 or C1879_RS07030. MetaNetX MNXR30623.
- 4-amino-4-deoxychorismate → 4-Aminobenzoate + H+ + Pyruvate in the cytoplasm. 4-aminobenzoate synthase (EC 4.1.3.38), encoded by C1879_RS07025. MetaNetX MNXR467.
- 2-Amino-4-hydroxy-6-hydroxymethyl-7,8-dihydropteridine + 4-Aminobenzoate → Dihydropteroate + H2O in the cytoplasm. dihydropteroate synthase (EC 2.5.1.15), encoded by C1879_RS08295. MetaNetX MNXR1587.
- ATP + Dihydropteroate + L-glutamate → ADP + 7,8-Dihydrofolate + H+ + phosphate in the cytoplasm. dihydrofolate synthase (EC 6.3.2.12), encoded by C1879_RS08830 and C1879_RS08830. MetaNetX MNXR32670.
- 2-Amino-4-hydroxy-6-hydroxymethyl-7,8-dihydropteridine diphosphate + 4-Aminobenzoate → Dihydropteroate + Diphosphate in the cytoplasm. dihydropteroate synthase (EC 2.5.1.15), encoded by C1879_RS08295. MetaNetX MNXR69004.
- 10-Formyltetrahydrofolate + ATP + 4 L-glutamate → 10-formyltetrahydrofolate-[Glu](5) + ADP + 3 H2O + H+ + phosphate in the cytoplasm. Folylpolyglutamate Synthetase (10Fthf) (EC 6.3.2.17), encoded by C1879_RS08830 and C1879_RS08830. MetaNetX MNXR81305.
- ATP + L-glutamate + 5,6,7,8-Tetrahydrofolate → ADP + H+ + phosphate + Tetrahydrofolyl-[Glu](2) in the cytoplasm. TetrahydrofolateL-glutamate gamma-ligase (ADP-forming) (EC 6.3.2.17), encoded by C1879_RS08830 and C1879_RS08830. MetaNetX MNXR82872.
- meso-2,6-Diaminoheptanedioate + H2O + NADP+ ⇌ H+ + L-2-Amino-6-oxopimelate + NADPH + Ammonium in the cytoplasm. Meso-diaminopimelate D-dehydrogenase (EC 1.4.1.16), encoded by C1879_RS09460. MetaNetX MNXR93769.
- Folate + H+ + 2 NADPH → 2 NADP+ + 5,6,7,8-Tetrahydrofolate in the cytoplasm. tetrahydrofolate NADP oxidoreductase, reversed (EC 1.5.1.3), no gene assigned. MetaNetX MNXR14707.
- ATP + Formate + 5,6,7,8-Tetrahydrofolate → 10-Formyltetrahydrofolate + ADP + phosphate in the cytoplasm. Formate-Tetrahydrofolate Ligase (EC 6.3.2.17), encoded by C1879_RS08235. MetaNetX MNXR2319.
- H2O + 5,10-Methenyltetrahydrofolate ⇌ 10-Formyltetrahydrofolate + H+ in the cytoplasm. Methenyltetrahydrofolate Cyclohydrolase (EC 3.5.4.9), encoded by C1879_RS08235 or (C1879_RS08225 and C1879_RS08225). Rhea 23703; KEGG R01655; MetaNetX MNXR101748.
- 5-Formiminotetrahydrofolate + 2 H+ ⇌ 5,10-Methenyltetrahydrofolate + Ammonium in the cytoplasm. Formiminotetrahydrofolate Cyclodeaminase (Ec 4.3.1.4) (EC 3.2.1.18), encoded by C1879_RS08230. MetaNetX MNXR82885.
- 5,10-Methylenetetrahydrofolate + NADP+ ⇌ 5,10-Methenyltetrahydrofolate + NADPH in the cytoplasm. Methylenetetrahydrofolate Dehydrogenase (NADP) (EC 1.5.1.5), encoded by C1879_RS08225 and C1879_RS08225. Rhea 22815; KEGG R01220; MetaNetX MNXR101749.
- 5-formyltetrahydrofolate(2-) + ATP → ADP + 5,10-Methenyltetrahydrofolate + phosphate in the cytoplasm. 5-Formethyltetrahydrofolate Cyclo-Ligase (EC 6.3.3.2), encoded by C1879_RS11840. Rhea 10491; KEGG R02301; MetaNetX MNXR99668.
- 5-Methyltetrahydrofolate + NADP+ ⇌ 2 H+ + 5,10-Methylenetetrahydrofolate + NADPH in the cytoplasm. methylenetetrahydrofolate reductase NADPH2 (EC 1.5.1.20), encoded by C1879_RS09405. MetaNetX MNXR3645.
- GTP + H2O → Formamidopyrimidine nucleoside triphosphate in the cytoplasm. GTP 7, 8-8, 9-Dihydrolase (EC 3.5.4.16), encoded by C1879_RS03705. MetaNetX MNXR2834.
- Formamidopyrimidine nucleoside triphosphate + H2O → 2,5-Diaminopyrimidine nucleoside triphosphate + Formate + H+ in the cytoplasm. Formamidopyrimidine Nucleoside Triphosphate 7, 8-8, 9-Dihydrolase (EC 3.5.4.16), encoded by C1879_RS03705. MetaNetX MNXR85297.
- 2,5-Diaminopyrimidine nucleoside triphosphate → 2,5-Diamino-6-(5-triphosphoryl-3,4-trihydroxy-2-oxopentyl)- amino-4-oxopyrimidine in the cytoplasm. GTP 7, 8-8, 9-Dihydrolase (EC 3.5.4.16), encoded by C1879_RS03705. MetaNetX MNXR74388.
- 7,8-dihydroneopterin 3-triphosphate(4-) + H2O → 2,5-Diamino-6-(5-triphosphoryl-3,4-trihydroxy-2-oxopentyl)- amino-4-oxopyrimidine in the cytoplasm. 2-Amino-4-Hydroxy-6- (Erythro-1, 2, 3-Trihydroxypropyl) Dihydropteridine Triphosphate 7, 8-8, 9-Dihydrolase (EC 3.5.4.16), encoded by C1879_RS03705. MetaNetX MNXR74304.

Genes: C1879_RS07025, C1879_RS07035, C1879_RS07030, C1879_RS09460, C1879_RS08830, C1879_RS08295, C1879_RS08230, C1879_RS11840, C1879_RS08235, C1879_RS09405, C1879_RS08225, C1879_RS03705

Subsystem: Folate metabolism